NAD metabolism in Propionibacterium granulosum DSM 20700
Subsystem of AGORA2 Propionibacterium granulosum DSM 20700, a genome-scale metabolic model of Propionibacterium granulosum DSM 20700, version 2.01. It holds 18 reactions and 14 genes.
Reactions are grouped by the subsystem they have in other AGORA2 strains.

reaction | equation | compartment | EC | gene rule | PMID
ASPO1: L-aspartate oxidase | L-aspartate + H2O + O2 → Hydrogen peroxide + Ammonium + Oxaloacetate | cytoplasm | 1.4.3.16 | g.207782.CDS.760 | -
ASPO6: L-aspartate oxidase | L-aspartate + O2 → Hydrogen peroxide + H+ + Iminoaspartate | cytoplasm | 1.4.3.16 | g.207782.CDS.760 | -
QULNS: quinolinate synthase | Dihydroxyacetone phosphate + Iminoaspartate → 2 H2O + phosphate + quinolinate(2-) | cytoplasm | 4.1.99.- | g.207782.CDS.625 | -
NNDPR: Nicotinate-Nucleotide Diphosphorylase (Carboxylating) | 2 H+ + 5-Phospho-alpha-D-ribose 1-diphosphate + quinolinate(2-) → CO2 + Nicotinate D-ribonucleotide + Diphosphate | cytoplasm | 2.4.2.19 | g.207782.CDS.411 | -
NNATr: Nicotinate-Nucleotide Adenylyltransferase | ATP + H+ + Nicotinate D-ribonucleotide → Deamino-NAD+ + Diphosphate | cytoplasm | 2.7.7.1, 2.7.7.18 | g.207782.CDS.1167 or g.207782.CDS.1167 | -
NADS1: NAD synthase (nh3) | ATP + Deamino-NAD+ + Ammonium → AMP + H+ + NAD+ + Diphosphate | cytoplasm | 6.3.1.5, 6.3.5.1 | g.207782.CDS.691 | -
NADS2: NAD Synthase (Glutamine-Hydrolysing) | ATP + Deamino-NAD+ + L-glutamine + H2O → AMP + L-glutamate + H+ + NAD+ + Diphosphate | cytoplasm | 6.3.5.1 | g.207782.CDS.691 | -
NNDMBRT: Nicotinate-nucleotide dimethylbenzimidazole phosphoribosyltransferase | 5,6-Dimethylbenzimidazole + Nicotinate D-ribonucleotide → N1-(5-Phospho-alpha-D-ribosyl)-5,6-dimethylbenzimidazole + H+ + Nicotinate | cytoplasm | 2.4.2.21 | g.207782.CDS.1228 | -
NAPRT: NAPRTase | H+ + Nicotinate + 5-Phospho-alpha-D-ribose 1-diphosphate → Nicotinate D-ribonucleotide + Diphosphate | cytoplasm | 2.4.2.11 | g.207782.CDS.1746 | -
NT5C: Nicotinate D-Ribonucleotide Phosphohydrolase | H2O + Nicotinate D-ribonucleotide → Nicotinate D-ribonucleoside + phosphate | cytoplasm | 3.1.3.-, 3.1.3.5 | g.207782.CDS.1017 | -
NP1_r: nucleotide phosphatase | H+ + Nicotinate + alpha-D-Ribose 1-phosphate ⇌ Nicotinate D-ribonucleoside + phosphate | cytoplasm | 2.4.2.1 | g.207782.CDS.1083 or g.207782.CDS.1311 | -
NADK: NAD Kinase | ATP + NAD+ → ADP + H+ + NADP+ | cytoplasm | 2.7.1.23 | g.207782.CDS.481 | -
NADK2: NAD kinase (dTTP) | dTTP + NAD+ → dTDP + H+ + NADP+ | cytoplasm | 2.7.1.23 | g.207782.CDS.481 | -
NMNAT: nicotinamide-nucleotide adenylyltransferase | ATP + H+ + NMN → NAD+ + Diphosphate | cytoplasm | 2.7.7.1, 2.7.7.18 | g.207782.CDS.1167 | -
NMNPH: NMN phosphatase | ADP + H+ + NMN → ATP + N-Ribosylnicotinamide | cytoplasm | 3.1.3.2 | g.207782.CDS.1116 | -
PNP: Purine-Nucleoside Phosphorylase | phosphate + N-Ribosylnicotinamide ⇌ H+ + Nicotinamide + alpha-D-Ribose 1-phosphate | cytoplasm | 2.4.2.-, 2.4.2.1 | g.207782.CDS.1311 or g.207782.CDS.1083 | -
THD1: NAD(P) transhydrogenase (B-specific) | NAD+ + NADPH ⇌ NADH + NADP+ | cytoplasm | 1.6.1.1 | g.207782.CDS.1193 or g.207782.CDS.1868 | -
THD2: NAD(P) transhydrogenase | 2 H+ [extracellular] + NADH [cytoplasm] + NADP+ [cytoplasm] → 2 H+ [cytoplasm] + NAD+ [cytoplasm] + NADPH [cytoplasm] | several | 1.6.1.1 | g.207782.CDS.1193 and g.207782.CDS.1868 | -

Genes: g.207782.CDS.760, g.207782.CDS.481, g.207782.CDS.691, g.207782.CDS.1746, g.207782.CDS.1167, g.207782.CDS.1116, g.207782.CDS.1228, g.207782.CDS.411, g.207782.CDS.1083, g.207782.CDS.1311, g.207782.CDS.1017, g.207782.CDS.625, g.207782.CDS.1193, g.207782.CDS.1868